Methylglyoxal degradation in Sphingomonas horti

Class: Secondary metabolite metabolism. Proteins placed by automatic annotation (unreviewed entries).

Sub-pathway: (R)-lactate from methylglyoxal
Step 2 of 2: hydroxyacylglutathione hydrolase (EC 3.1.2.6). Genes: gloB (GON01_03140, A0A6I4IXQ9)
  an S-(2-hydroxyacyl)glutathione + H2O = a 2-hydroxy carboxylate + glutathione + H(+) [RHEA:21864]
